Pyrimidine salvage in Paracholeplasma brassicae O502

Genome GCF_000967915.1 (Mycoplasmota); 10 of 11 orthologous groups present.

- Cdd, Cytidine deaminase (COG0295; EC 3.5.4.5): BN853_RS03635 (WP_030004594.1, 136 aa)
- Upp, Uracil phosphoribosyltransferase (COG0035; EC 2.4.2.9): BN853_RS01695 (WP_030004211.1, 208 aa)
- PyrR, Uracil phosphoribosyltransferase (COG2065; EC 2.4.2.9): BN853_RS00940 (WP_030004086.1, 165 aa)
- Udk, Uridine kinase (COG0572; EC 2.7.1.48): BN853_RS04495 (WP_030004766.1, 545 aa), BN853_RS06700 (WP_030005197.1, 208 aa), BN853_RS07970 (WP_052591384.1, 247 aa)
- DeoA, Thymidine phosphorylase (COG0213; EC 2.4.2.4): BN853_RS03995 (WP_231857088.1, 429 aa)
- NrdB, Ribonucleotide reductase beta subunit (COG0208; EC 1.17.4.1): BN853_RS08520 (WP_030005535.1, 390 aa)
- NrdA, Ribonucleotide reductase alpha subunit (COG0209; EC 1.17.4.1): BN853_RS08315 (WP_052591398.1, 838 aa), BN853_RS08515 (WP_030005534.1, 557 aa)
- Tdk, Thymidine kinase (COG1435; EC 2.7.1.21): BN853_RS01010 (WP_030004100.1, 200 aa)
- Udp, Uridine phosphorylase (COG2820; EC 2.4.2.3): BN853_RS06520 (WP_030005167.1, 253 aa)
- URH1, Pyrimidine-specific ribonucleoside hydrolase (COG1957; EC 3.2.2.8): BN853_RS00880 (WP_030004074.1, 306 aa)
Not found in this genome: SsnA (COG0402)
